Organism: Sorghum bicolor
Source: SorghumBicolorCyc table of 20230103 (computationally predicted pathway/genome database)

Reactions in order:
1. H2O + D-myo-inositol (1,4,5)-trisphosphate => D-myo-inositol (1,4)-bisphosphate + phosphate (EC 3.1.3.56)
   enzyme: Ins(1,4,5)P3 5-phosphatase, encoded by Sobic.009G211400, Sobic.009G211600, Sobic.004G023000, Sobic.004G355000, Sobic.007G198300, Sobic.002G254700
2. D-myo-inositol (1,4)-bisphosphate + H2O => phosphate + 1D-myo-inositol 4-monophosphate (EC 3.1.3.57)
   enzyme: inositol 1,4-bisphosphate 1-phosphatase, encoded by Sobic.K031800, Sobic.009G048900
3. 1D-myo-inositol 4-monophosphate + H2O => myo-inositol + phosphate (EC 3.1.3.25)
   no enzyme is linked to this step in the database

Genes (8): Sobic.009G211400, Sobic.009G211600, Sobic.004G023000, Sobic.004G355000, Sobic.007G198300, Sobic.002G254700, Sobic.K031800, Sobic.009G048900

The pathway described above is: D-myo-inositol (1,4,5)-trisphosphate degradation

Identifier: PWY-6363
Pathway class: Cyclitol Degradation
Linked pathways: myo-inositol -> 3-phosphoinositide biosynthesis -> D-myo-inositol (1,4,5)-trisphosphate biosynthesis; D-myo-inositol (1,4,5)-trisphosphate -> D-myo-inositol (1,4,5)-trisphosphate biosynthesis
Evidence in the reference record: computational

Summary (from the reference record of this pathway):
Summary from MetaCyc: D-myo-inositol (1,4,5)-trisphosphate is a secondary messenger molecule used in signal transduction and lipid signaling in eukaryotic cells. It mediates the biological response of a large number of hormones and neurotransmitters in target cells by regulating calcium release from intracellular stores. D-myo-inositol (1,4,5)-trisphosphate is synthesized by hydrolysis of phosphatidylinositol 4,5-bisphosphate (PIP2), a phospholipid that is located in the plasma membrane, by the action of phospholipase C, as described in D-myo-inositol (1,4,5)-trisphosphate biosynthesis. Once formed, the levels of D-myo-inositol (1,4,5)-trisphosphate are tightly regulated by two mechanisms. In the first mechanism, which is described in this pathway, the compound is dephosphorylated in three successive steps, via D-myo-inositol (1,4)-bisphosphate and 1D-myo-inositol 4-monophosphate [PMID 6285891, 6095097], providing myo-inositol that can be recycled to the plasma membrane as posphatidylinositol. In the second mechanism, D-myo-inositol (1,4,5)-trisphosphate is phosphorylated further to generate additional phosphoinositol compounds, many of which play key roles in various cellular processes (see D-myo-inositol (1,3,4)-trisphosphate biosynthesis).
